Organism: Planktothrix tepida PCC 9214. Proteins placed by automatic annotation (unreviewed entries).

Sub-pathway: 2-hydroxy-3-oxobutyl phosphate from D-ribulose 5-phosphate
Step 1 of 1: 3,4-dihydroxy-2-butanone-4-phosphate synthase (EC 4.1.99.12); GTP cyclohydrolase II (EC 3.5.4.25). Genes: ribBA (PL9214640446, A0A1J1LPU1)
  D-ribulose 5-phosphate = (2S)-2-hydroxy-3-oxobutyl phosphate + formate + H(+) [RHEA:18457]
  GTP + 4 H2O = 2,5-diamino-6-hydroxy-4-(5-phosphoribosylamino)-pyrimidine + formate + 2 phosphate + 3 H(+) [RHEA:23704]

Sub-pathway: 5-amino-6-(D-ribitylamino)uracil from GTP
Step 2 of 4: diaminohydroxyphosphoribosylaminopyrimidine deaminase (EC 3.5.4.26); 5-amino-6-(5-phosphoribosylamino)uracil reductase (EC 1.1.1.193). Genes: ribD (PL9214650596, A0A1J1LRG5)
  2,5-diamino-6-hydroxy-4-(5-phosphoribosylamino)-pyrimidine + H2O + H(+) = 5-amino-6-(5-phospho-D-ribosylamino)uracil + NH4(+) [RHEA:21868]
  5-amino-6-(5-phospho-D-ribitylamino)uracil + NADP(+) = 5-amino-6-(5-phospho-D-ribosylamino)uracil + NADPH + H(+) [RHEA:17845]

Sub-pathway: riboflavin from 2-hydroxy-3-oxobutyl phosphate and 5-amino-6-(D-ribitylamino)uracil
Step 1 of 2: 6,7-dimethyl-8-ribityllumazine synthase (EC 2.5.1.78). Genes: ribH (PL9214490033, A0A1J1LJW1)
  (2S)-2-hydroxy-3-oxobutyl phosphate + 5-amino-6-(D-ribitylamino)uracil = 6,7-dimethyl-8-(1-D-ribityl)lumazine + phosphate + 2 H2O + H(+) [RHEA:26152]

Not placed at a step:
Other members. Genes: PL9214290672 (A0A1J1LHM7)

Pathway: riboflavin biosynthesis (cofactor biosynthesis) in Planktothrix tepida PCC 9214.
